Pathway: Arabinogalactan biosynthesis - Mycobacterium - Leptotrichia sp. oral taxon 498
KEGG pathway leq00572
Organism: Leptotrichia sp. oral taxon 498 (Prokaryotes > Bacteria > Fusobacteriota > Leptotrichia)
Projected from a reference pathway through KEGG orthologs, so not all of it need apply to this organism.
Class: Metabolism > Glycan biosynthesis and metabolism

Just like lipoarabinomannan (map00571), arabinogalactan (AG) is a major heteropolysaccharide found on the mycobacterium cell wall. AG consists of a linear galactan chain of galactofuranosyl (Galf) residues covalently connected to peptidoglycan (PG), with branches of three similar arabinan chains comprising arabinofuranosyl (Araf) residues. The non-reducing ends of arabinans are often covalently attached to the long fatty acids of mycolic acids. Thus, the covalently linked network of PG and mycolylated AG, termed the mycolyl-arabinogalactan-peptidoglycan (mAGP) complex, forms an exceptionally robust cell wall and provides a permeability barrier to antibiotics.

## Reactions
* Glycolipid 4 => Glycolipid 5. UDP-alpha-D-galactofuranose + Glycolipid 4 <=> UDP + Glycolipid 5 (R12080, EC 2.4.1.288). Catalysed by galactofuranosylgalactofuranosylrhamnosyl-N-acetylglucosaminyl-diphospho-decaprenol beta-1,5/1,6-galactofuranosyltransferase: BCB68_03490.
